EMBL GEMs Paracoccus versutus DSM 582: Butanoate metabolism
Organism: Paracoccus versutus DSM 582
5 reactions and 4 genes.
The model file names no subsystems; reactions are grouped by the subsystem or pathway that their identifiers have in BiGG, VMH, KEGG or MetaCyc, so a group may be only a fragment of its pathway.

1. 4-hydroxybutanoyl-CoA dehydratase
   4-Hydroxybutanoyl-CoA → H2O + Vinylacetyl-CoA  (cytosol)
   Genes: WP_036754420.1

2. R R  butanediol dehydrogenase, EC 1.1.1.4
   NAD+ + R R 2 3 Butanediol ⇌ H+ + NADH + R Acetoin  (cytosol)
   Genes: WP_036750484.1

3. Acetoin dehydrogenase, EC 1.1.1.303
   NAD+ + R Acetoin → H+ + NADH + Diacetyl  (cytosol)
   Genes: WP_036749207.1

4. Acetoin dehydrogenase
   NADP+ + R Acetoin → H+ + NADPH + Diacetyl  (cytosol)
   Genes: WP_036749207.1

5. HCO3 equilibration reaction, EC 4.2.1.1
   CO2 + H2O ⇌ H+ + Bicarbonate  (cytosol)
   Genes: WP_036751485.1 (can also be spontaneous)

Genes: WP_036754420.1, WP_036749207.1, WP_036750484.1, WP_036751485.1